Organism: Erigeron canadensis
Source: MapMan bin assignment (PLAZA 5.0)

Genes assigned to this bin (1):
- ECA246G0831

MapMan bin: Protein translocation > plasmodesmata intercellular trafficking > regulatory protein (MPB2C)
Identifier: 23.6.2
Parent bin: Protein translocation > plasmodesmata intercellular trafficking
